Clusters of the STRING functional association network
Organism: Sinorhizobium americanum

GGDEF domain, and Phosphorelay signal transduction system: divL (Sensor protein DivL); actR (Acid tolerance regulatory protein ActR); regB (Sensor histidine kinase RegB); nodV (Nodulation protein V); APG89418.1 (Response regulator receiver protein); nodW (Nodulation protein W); cya (Adenylate cyclase); APG89443.1 (Two-component sensor protein/histidine protein kinase); luxQ (Autoinducer 2 sensor kinase/phosphatase LuxQ); rpfC (Sensory/regulatory protein RpfC); APG89793.1 (Two component sensor histidine kinase protein); pdhS (Cell-division control histidine kinase PdhS); APG90150.1 (Diguanylate cyclase); APG90173.1 (Two-component sensor histidine kinase protein); APG90174.1 (Signaling protein); mbaA (Biofilm architecture maintenance protein MbaA); APG90291.1 (Signaling protein); APG90331.1 (GGDEF/EAL sensory box protein); APG90390.1 (Sensor-like histidine kinase); pleC-2 (Non-motile and phage-resistance protein PleC); fixL (Sensor protein FixL); fixJ (Transcriptional regulatory protein FixJ); divK (Polar-differentiation response regulator DivK); pleD (Response regulator PleD); APG91069.1 (Transmembrane GGDEF sensory box protein); cya-7 (Adenylate cyclase); ntrC-2 (Nitrogen regulation protein NtrC); cya-8 (Adenylate cyclase); APG91211.1 (Diguanylate cyclase); APG91315.1 (Blue-light-activated protein); APG91371.1 (Diguanylate cyclase); pleC-3 (Non-motile and phage-resistance protein PleC); pleD-2 (Response regulator PleD); APG91520.1 (Two component response regulator transcriptional regulatory protein); APG91713.1 (Hypothetical protein); petR (Protein PetR); envZ (Osmolarity sensor protein EnvZ); APG91930.1 (Diguanylate cyclase); APG92033.1 (Signaling protein); APG92074.1 (Blue-light-activated histidine kinase); APG92131.1 (Two-component response regulator protein); APG92241.1 (Diguanylate cyclase/phosphodiesterase (GGDEF & EAL domains) with PAS/P); APG92287.1 (Two-component response regulator transcriptional regulatory protein); ctrA-2 (Cell cycle response regulator CtrA); APG92390.1 (Signal transduction histidine kinase); APG92485.1 (GGDEF family regulator); APG92497.1 (Response regulator/GGDEF domain transcriptional regulator); APG92513.1 (Two-component response regulator transcriptional regulatory protein); APG92552.1 (Transmembrane sensory box GGDEF/EAL protein); APG92602.1 (Signaling protein); APG92645.1 (Signaling protein); APG92835.1 (Transcriptional regulatory protein YvrH)
Phosphorelay signal transduction system: divL (Sensor protein DivL); nodV (Nodulation protein V); APG89418.1 (Response regulator receiver protein); nodW (Nodulation protein W); cya (Adenylate cyclase); APG89443.1 (Two-component sensor protein/histidine protein kinase); luxQ (Autoinducer 2 sensor kinase/phosphatase LuxQ); rpfC (Sensory/regulatory protein RpfC); pdhS (Cell-division control histidine kinase PdhS); APG90173.1 (Two-component sensor histidine kinase protein); APG90390.1 (Sensor-like histidine kinase); pleC-2 (Non-motile and phage-resistance protein PleC); fixL (Sensor protein FixL); fixJ (Transcriptional regulatory protein FixJ); divK (Polar-differentiation response regulator DivK); pleD (Response regulator PleD); cya-7 (Adenylate cyclase); ntrC-2 (Nitrogen regulation protein NtrC); cya-8 (Adenylate cyclase); APG91315.1 (Blue-light-activated protein); pleC-3 (Non-motile and phage-resistance protein PleC); APG91520.1 (Two component response regulator transcriptional regulatory protein); petR (Protein PetR); envZ (Osmolarity sensor protein EnvZ); APG92074.1 (Blue-light-activated histidine kinase); APG92131.1 (Two-component response regulator protein); APG92287.1 (Two-component response regulator transcriptional regulatory protein); ctrA-2 (Cell cycle response regulator CtrA); APG92390.1 (Signal transduction histidine kinase); APG92513.1 (Two-component response regulator transcriptional regulatory protein)
Signal transduction histidine kinase, dimerisation/phosphoacceptor domain, and Signal transduction response regulator, receiver domain: divL (Sensor protein DivL); cya (Adenylate cyclase); APG89443.1 (Two-component sensor protein/histidine protein kinase); luxQ (Autoinducer 2 sensor kinase/phosphatase LuxQ); rpfC (Sensory/regulatory protein RpfC); pdhS (Cell-division control histidine kinase PdhS); APG90173.1 (Two-component sensor histidine kinase protein); APG90390.1 (Sensor-like histidine kinase); pleC-2 (Non-motile and phage-resistance protein PleC); divK (Polar-differentiation response regulator DivK); pleD (Response regulator PleD); APG91315.1 (Blue-light-activated protein); pleC-3 (Non-motile and phage-resistance protein PleC); APG91520.1 (Two component response regulator transcriptional regulatory protein); petR (Protein PetR); envZ (Osmolarity sensor protein EnvZ); APG92074.1 (Blue-light-activated histidine kinase); APG92131.1 (Two-component response regulator protein); APG92287.1 (Two-component response regulator transcriptional regulatory protein); ctrA-2 (Cell cycle response regulator CtrA); APG92390.1 (Signal transduction histidine kinase); APG92513.1 (Two-component response regulator transcriptional regulatory protein)
Signal transduction histidine kinase, dimerisation/phosphoacceptor domain, and Diguanylate cyclase activity: divL (Sensor protein DivL); cya (Adenylate cyclase); APG89443.1 (Two-component sensor protein/histidine protein kinase); luxQ (Autoinducer 2 sensor kinase/phosphatase LuxQ); rpfC (Sensory/regulatory protein RpfC); pdhS (Cell-division control histidine kinase PdhS); APG90173.1 (Two-component sensor histidine kinase protein); APG90390.1 (Sensor-like histidine kinase); pleC-2 (Non-motile and phage-resistance protein PleC); divK (Polar-differentiation response regulator DivK); pleD (Response regulator PleD); APG91315.1 (Blue-light-activated protein); pleC-3 (Non-motile and phage-resistance protein PleC); APG91520.1 (Two component response regulator transcriptional regulatory protein); APG92074.1 (Blue-light-activated histidine kinase); APG92131.1 (Two-component response regulator protein)
Signal transduction histidine kinase, dimerisation/phosphoacceptor domain, and PAS fold-4: divL (Sensor protein DivL); cya (Adenylate cyclase); APG89443.1 (Two-component sensor protein/histidine protein kinase); luxQ (Autoinducer 2 sensor kinase/phosphatase LuxQ); rpfC (Sensory/regulatory protein RpfC); pdhS (Cell-division control histidine kinase PdhS); APG90173.1 (Two-component sensor histidine kinase protein); pleC-2 (Non-motile and phage-resistance protein PleC); divK (Polar-differentiation response regulator DivK); APG91315.1 (Blue-light-activated protein); pleC-3 (Non-motile and phage-resistance protein PleC)
PAS domain: cya (Adenylate cyclase); luxQ (Autoinducer 2 sensor kinase/phosphatase LuxQ); pdhS (Cell-division control histidine kinase PdhS); APG90173.1 (Two-component sensor histidine kinase protein); APG91315.1 (Blue-light-activated protein)
PAS fold, and Helix_turn_helix, Lux Regulon: nodV (Nodulation protein V); APG89418.1 (Response regulator receiver protein); nodW (Nodulation protein W); fixL (Sensor protein FixL); fixJ (Transcriptional regulatory protein FixJ)
GGDEF domain: APG90150.1 (Diguanylate cyclase); APG90174.1 (Signaling protein); mbaA (Biofilm architecture maintenance protein MbaA); APG90291.1 (Signaling protein); APG90331.1 (GGDEF/EAL sensory box protein); APG91069.1 (Transmembrane GGDEF sensory box protein); APG91211.1 (Diguanylate cyclase); APG91371.1 (Diguanylate cyclase); pleD-2 (Response regulator PleD); APG91713.1 (Hypothetical protein); APG91930.1 (Diguanylate cyclase); APG92033.1 (Signaling protein); APG92241.1 (Diguanylate cyclase/phosphodiesterase (GGDEF & EAL domains) with PAS/P); APG92485.1 (GGDEF family regulator); APG92497.1 (Response regulator/GGDEF domain transcriptional regulator); APG92552.1 (Transmembrane sensory box GGDEF/EAL protein); APG92602.1 (Signaling protein); APG92645.1 (Signaling protein)
GGDEF domain: APG90150.1 (Diguanylate cyclase); APG90291.1 (Signaling protein); APG90331.1 (GGDEF/EAL sensory box protein); APG91069.1 (Transmembrane GGDEF sensory box protein); pleD-2 (Response regulator PleD); APG91930.1 (Diguanylate cyclase); APG92241.1 (Diguanylate cyclase/phosphodiesterase (GGDEF & EAL domains) with PAS/P); APG92485.1 (GGDEF family regulator); APG92497.1 (Response regulator/GGDEF domain transcriptional regulator); APG92552.1 (Transmembrane sensory box GGDEF/EAL protein); APG92602.1 (Signaling protein); APG92645.1 (Signaling protein)
EAL domain superfamily: APG90150.1 (Diguanylate cyclase); APG90291.1 (Signaling protein); APG90331.1 (GGDEF/EAL sensory box protein); APG92602.1 (Signaling protein); APG92645.1 (Signaling protein)
Peptidase S1C, and Two-component regulatory system: APG90403.1 (Hypothetical protein); qseB-2 (Transcriptional regulatory protein QseB); phoQ (Virulence sensor histidine kinase PhoQ); APG90406.1 (Outer-membrane lipoprotein); degP (Periplasmic serine endoprotease DegP-like protein); cusR (Transcriptional regulatory protein CusR); ragB (Sensor histidine kinase); htrA (Periplasmic serine endoprotease DegP-like protein)
Protein transport by the Sec complex, and Protein carrier chaperone: yidC (Membrane protein insertase YidC); secD (Protein translocase subunit SecDF); secE (Preprotein translocase subunit SecE); secG (Protein-export membrane protein secG); secD-2 (Protein translocase subunit SecDF)
Mixed, incl. Import across plasma membrane, and Regulation of nitrogen utilization: APG89383.1 (Phosphotransferase system, phosphocarrier HPr protein); APG89384.1 (PTS system fructose transporter subunit IIA); ptsN (Nitrogen regulatory protein PtsN); APG89722.1 (Ribosomal protein S30Ae/sigma 54 modulation protein); rpoN (RNA polymerase sigma-54 factor RpoN); glnD ([protein-PII] uridylyltransferase GlnD); glnE (Glutamate-ammonia-ligase adenylyltransferase GlnE); dus (tRNA-dihydrouridine synthase Dus); ntrB (Nitrogen regulation protein NtrB); ntrC (Nitrogen assimilation regulatory protein); ntrY (Nitrogen regulation protein NtrY); ntrX (Nitrogen assimilation regulatory protein NtrX); glnB (Nitrogen regulatory protein P-II); bcp-2 (Peroxiredoxin Bcp); ptsP (Phosphoenolpyruvate-protein phosphotransferase PtsP); atoC (Acetoacetate metabolism regulatory protein AtoC); glnK (Nitrogen regulatory protein P-II); amtB (Ammonia channel)
Mixed, incl. Regulation of nitrogen utilization, and Sigma-54 interaction domain, conserved site: rpoN (RNA polymerase sigma-54 factor RpoN); glnD ([protein-PII] uridylyltransferase GlnD); glnE (Glutamate-ammonia-ligase adenylyltransferase GlnE); dus (tRNA-dihydrouridine synthase Dus); ntrB (Nitrogen regulation protein NtrB); ntrC (Nitrogen assimilation regulatory protein); ntrY (Nitrogen regulation protein NtrY); ntrX (Nitrogen assimilation regulatory protein NtrX); glnB (Nitrogen regulatory protein P-II); bcp-2 (Peroxiredoxin Bcp); atoC (Acetoacetate metabolism regulatory protein AtoC); glnK (Nitrogen regulatory protein P-II); amtB (Ammonia channel)
Sigma-54 interaction domain, conserved site, and DUS-like, FMN-binding domain: dus (tRNA-dihydrouridine synthase Dus); ntrB (Nitrogen regulation protein NtrB); ntrC (Nitrogen assimilation regulatory protein); ntrY (Nitrogen regulation protein NtrY); ntrX (Nitrogen assimilation regulatory protein NtrX)
Regulation of nitrogen utilization, and GlnD PII-uridylyltransferase: glnD ([protein-PII] uridylyltransferase GlnD); glnE (Glutamate-ammonia-ligase adenylyltransferase GlnE); glnB (Nitrogen regulatory protein P-II); bcp-2 (Peroxiredoxin Bcp); glnK (Nitrogen regulatory protein P-II); amtB (Ammonia channel)
Import across plasma membrane: APG89383.1 (Phosphotransferase system, phosphocarrier HPr protein); APG89384.1 (PTS system fructose transporter subunit IIA); ptsN (Nitrogen regulatory protein PtsN); APG89722.1 (Ribosomal protein S30Ae/sigma 54 modulation protein); ptsP (Phosphoenolpyruvate-protein phosphotransferase PtsP)
Mixed, incl. RNA polymerase sigma-70 like, and Anti-sigma factor NepR: APG89504.1 (Response regulator receiver protein); APG89560.1 (Blue-light-activated histidine kinase); APG89783.1 (Hypothetical protein); APG89807.1 (Membrane protein contains DoxX family domain); APG89919.1 (Peptidase S8 and S53 subtilisin kexin sedolisin); APG89920.1 (ECF subfamily RNA polymerase sigma-24 subunit); APG89921.1 (Transmembrane anti-sigma factor); phyR (Phyllosphere-induced regulator PhyR); APG90096.1 (Hypothetical protein); APG90177.1 (Hypothetical protein); APG91493.1 (Hypothetical protein); rpoN-2 (RNA polymerase sigma factor); APG91495.1 (Hypothetical protein); APG91658.1 (Threonine efflux protein); APG91660.1 (Hypothetical protein); abrB (Protein AbrB); APG91662.1 (Lipoprotein); APG91663.1 (ECF family sigma factor); APG91664.1 (Transmembrane transcriptional regulator); rpoE (ECF subfamily RNA polymerase sigma-24 subunit); APG91952.1 (Transmembrane anti-sigma factor); sig (RNA polymerase sigma factor); APG92077.1 (Hypothetical protein); phyR-2 (Phyllosphere-induced regulator PhyR)
Mixed, incl. RNA polymerase sigma-70 like, and Anti-sigma factor NepR: APG89504.1 (Response regulator receiver protein); APG89560.1 (Blue-light-activated histidine kinase); APG89919.1 (Peptidase S8 and S53 subtilisin kexin sedolisin); APG89920.1 (ECF subfamily RNA polymerase sigma-24 subunit); APG89921.1 (Transmembrane anti-sigma factor); phyR (Phyllosphere-induced regulator PhyR); APG90096.1 (Hypothetical protein); APG90177.1 (Hypothetical protein); APG91658.1 (Threonine efflux protein); APG91660.1 (Hypothetical protein); abrB (Protein AbrB); APG91662.1 (Lipoprotein); APG91663.1 (ECF family sigma factor); APG91664.1 (Transmembrane transcriptional regulator); rpoE (ECF subfamily RNA polymerase sigma-24 subunit); APG91952.1 (Transmembrane anti-sigma factor); sig (RNA polymerase sigma factor); APG92077.1 (Hypothetical protein); phyR-2 (Phyllosphere-induced regulator PhyR)
Mixed, incl. RNA polymerase sigma-70 like, and Anti-sigma factor NepR: APG89504.1 (Response regulator receiver protein); APG89560.1 (Blue-light-activated histidine kinase); APG89919.1 (Peptidase S8 and S53 subtilisin kexin sedolisin); APG89920.1 (ECF subfamily RNA polymerase sigma-24 subunit); APG89921.1 (Transmembrane anti-sigma factor); phyR (Phyllosphere-induced regulator PhyR); APG90096.1 (Hypothetical protein); APG90177.1 (Hypothetical protein); rpoE (ECF subfamily RNA polymerase sigma-24 subunit); APG91952.1 (Transmembrane anti-sigma factor); sig (RNA polymerase sigma factor); APG92077.1 (Hypothetical protein); phyR-2 (Phyllosphere-induced regulator PhyR)
Anti-sigma factor NepR, and Signal transduction response regulator PhyR-like, alphaproteobacteria: phyR (Phyllosphere-induced regulator PhyR); APG90096.1 (Hypothetical protein); sig (RNA polymerase sigma factor); APG92077.1 (Hypothetical protein); phyR-2 (Phyllosphere-induced regulator PhyR)
RNA polymerase sigma-70 like, and Negative regulation of RNA metabolic process: APG89919.1 (Peptidase S8 and S53 subtilisin kexin sedolisin); APG89920.1 (ECF subfamily RNA polymerase sigma-24 subunit); APG89921.1 (Transmembrane anti-sigma factor); rpoE (ECF subfamily RNA polymerase sigma-24 subunit); APG91952.1 (Transmembrane anti-sigma factor)
Mixed, incl. RNA polymerase sigma-70 like, and Cellular alkane metabolic process: APG91660.1 (Hypothetical protein); abrB (Protein AbrB); APG91662.1 (Lipoprotein); APG91663.1 (ECF family sigma factor); APG91664.1 (Transmembrane transcriptional regulator)
Mixed, incl. Adenylyl cyclase class-3/4/guanylyl cyclase, and Transcription regulator LuxR, C-terminal: APG89586.1 (Hypothetical protein); APG89587.1 (D-isomer specific 2-hydroxyacid dehydrogenase NAD-binding protein); cya-2 (Adenylate cyclase); cpdA (Metallophosphoesterase); cya-3 (Adenylate cyclase); APG89806.1 (Crp family transcriptional regulator); agmR (Glycerol metabolism activator); APG89977.1 (LuxR family transcriptional regulator); APG89978.1 (LuxR family transcriptional regulator); cya-4 (Adenylate cyclase); APG90184.1 (LuxR/GerE family transcriptional regulator); APG90185.1 (LuxR/GerE family transcriptional regulator); APG90203.1 (TPR domain-containing protein); APG90204.1 (Hypothetical protein); cya-5 (Adenylate cyclase); APG90635.1 (CarD family transcriptional regulator); fixK (Nitrogen fixation regulation protein FixK); cya-6 (Adenylate cyclase); cya-9 (Adenylate cyclase); cya-10 (Adenylate cyclase); APG91099.1 (Hypothetical protein); alaS (alanine--tRNA ligase AlaS); APG91332.1 (Kinesin-like protein); APG91354.1 (Transcriptional regulator NgrR, LuxR family); traI (Autoinducer synthesis protein); APG91481.1 (Hypothetical protein); cya-11 (Adenylate cyclase); cya-12 (Adenylate cyclase); cya-13 (Adenylate cyclase); cya-14 (Adenylate cyclase); cya-15 (Adenylate cyclase); cya-16 (Adenylate cyclase); APG91649.1 (Hypothetical protein); APG91650.1 (MerR family transcriptional regulator); APG91653.1 (Hypothetical protein); APG91654.1 (Hypothetical protein); APG91655.1 (Hypothetical protein); APG91656.1 (TPR domain-containing protein); cya-17 (Adenylate cyclase); cya-18 (Adenylate cyclase); APG91851.1 (LuxR family transcriptional regulator); APG92041.1 (L-2,4-diaminobutyrate decarboxylase); cya-19 (Adenylate cyclase); APG92103.1 (CAP/Crp family transcriptional regulator); fixK-2 (Nitrogen fixation regulation protein FixK); APG92133.1 (Oxidoreductase); mhqO (Ring-cleaving dioxygenase MhqO); APG92240.1 (Response regulator); cya-20 (Adenylate cyclase); cya-21 (Adenylate cyclase); cya-22 (Adenylate cyclase); cya-24 (Adenylate cyclase); APG92559.1 (WD-40 repeat-containing protein); APG92637.1 (LuxR family transcriptional regulator); APG92662.1 (LuxR family transcriptional regulator); APG92834.1 (Cyclic nucleotide-binding protein); APG92912.1 (LuxR family transcriptional regulator)
Mixed, incl. Adenylyl cyclase class-3/4/guanylyl cyclase, and Cyclic nucleotide-binding domain: APG89586.1 (Hypothetical protein); APG89587.1 (D-isomer specific 2-hydroxyacid dehydrogenase NAD-binding protein); cya-2 (Adenylate cyclase); cpdA (Metallophosphoesterase); cya-3 (Adenylate cyclase); APG89806.1 (Crp family transcriptional regulator); cya-4 (Adenylate cyclase); cya-5 (Adenylate cyclase); APG90635.1 (CarD family transcriptional regulator); fixK (Nitrogen fixation regulation protein FixK); cya-6 (Adenylate cyclase); cya-9 (Adenylate cyclase); cya-10 (Adenylate cyclase); APG91099.1 (Hypothetical protein); alaS (alanine--tRNA ligase AlaS); APG91332.1 (Kinesin-like protein); APG91481.1 (Hypothetical protein); cya-11 (Adenylate cyclase); cya-12 (Adenylate cyclase); cya-13 (Adenylate cyclase); cya-14 (Adenylate cyclase); cya-15 (Adenylate cyclase); cya-16 (Adenylate cyclase); APG91649.1 (Hypothetical protein); APG91653.1 (Hypothetical protein); APG91654.1 (Hypothetical protein); APG91655.1 (Hypothetical protein); APG91656.1 (TPR domain-containing protein); cya-17 (Adenylate cyclase); cya-18 (Adenylate cyclase); APG92041.1 (L-2,4-diaminobutyrate decarboxylase); cya-19 (Adenylate cyclase); APG92103.1 (CAP/Crp family transcriptional regulator); fixK-2 (Nitrogen fixation regulation protein FixK); APG92133.1 (Oxidoreductase); mhqO (Ring-cleaving dioxygenase MhqO); cya-20 (Adenylate cyclase); cya-21 (Adenylate cyclase); cya-22 (Adenylate cyclase); cya-24 (Adenylate cyclase); APG92559.1 (WD-40 repeat-containing protein); APG92834.1 (Cyclic nucleotide-binding protein)
Mixed, incl. Adenylyl cyclase class-3/4/guanylyl cyclase, and Cyclic nucleotide-binding domain: cpdA (Metallophosphoesterase); cya-3 (Adenylate cyclase); APG89806.1 (Crp family transcriptional regulator); cya-4 (Adenylate cyclase); cya-5 (Adenylate cyclase); APG90635.1 (CarD family transcriptional regulator); fixK (Nitrogen fixation regulation protein FixK); cya-6 (Adenylate cyclase); cya-9 (Adenylate cyclase); cya-10 (Adenylate cyclase); APG91099.1 (Hypothetical protein); alaS (alanine--tRNA ligase AlaS); APG91332.1 (Kinesin-like protein); APG91481.1 (Hypothetical protein); cya-11 (Adenylate cyclase); cya-12 (Adenylate cyclase); cya-13 (Adenylate cyclase); cya-14 (Adenylate cyclase); cya-15 (Adenylate cyclase); cya-16 (Adenylate cyclase); APG91649.1 (Hypothetical protein); APG91653.1 (Hypothetical protein); APG91654.1 (Hypothetical protein); APG91655.1 (Hypothetical protein); APG91656.1 (TPR domain-containing protein); cya-17 (Adenylate cyclase); cya-18 (Adenylate cyclase); APG92041.1 (L-2,4-diaminobutyrate decarboxylase); cya-19 (Adenylate cyclase); APG92103.1 (CAP/Crp family transcriptional regulator); cya-20 (Adenylate cyclase); cya-21 (Adenylate cyclase); cya-22 (Adenylate cyclase); cya-24 (Adenylate cyclase); APG92559.1 (WD-40 repeat-containing protein); APG92834.1 (Cyclic nucleotide-binding protein)
Adenylyl cyclase class-3/4/guanylyl cyclase, and Cyclic nucleotide-binding domain: cpdA (Metallophosphoesterase); cya-3 (Adenylate cyclase); APG89806.1 (Crp family transcriptional regulator); cya-4 (Adenylate cyclase); cya-5 (Adenylate cyclase); APG90635.1 (CarD family transcriptional regulator); fixK (Nitrogen fixation regulation protein FixK); cya-6 (Adenylate cyclase); cya-10 (Adenylate cyclase); APG91099.1 (Hypothetical protein); alaS (alanine--tRNA ligase AlaS); APG91332.1 (Kinesin-like protein); cya-12 (Adenylate cyclase); cya-13 (Adenylate cyclase); cya-14 (Adenylate cyclase); cya-15 (Adenylate cyclase); cya-16 (Adenylate cyclase); APG91649.1 (Hypothetical protein); cya-18 (Adenylate cyclase); cya-19 (Adenylate cyclase); APG92103.1 (CAP/Crp family transcriptional regulator); cya-20 (Adenylate cyclase); cya-21 (Adenylate cyclase); cya-22 (Adenylate cyclase); cya-24 (Adenylate cyclase); APG92559.1 (WD-40 repeat-containing protein); APG92834.1 (Cyclic nucleotide-binding protein)
Adenylyl cyclase class-3/4/guanylyl cyclase, and Cyclic nucleotide-binding domain: cpdA (Metallophosphoesterase); cya-3 (Adenylate cyclase); APG89806.1 (Crp family transcriptional regulator); cya-4 (Adenylate cyclase); cya-5 (Adenylate cyclase); APG90635.1 (CarD family transcriptional regulator); fixK (Nitrogen fixation regulation protein FixK); cya-6 (Adenylate cyclase); APG91099.1 (Hypothetical protein); cya-15 (Adenylate cyclase); cya-16 (Adenylate cyclase); cya-19 (Adenylate cyclase); APG92103.1 (CAP/Crp family transcriptional regulator); cya-20 (Adenylate cyclase); cya-21 (Adenylate cyclase); cya-22 (Adenylate cyclase); cya-24 (Adenylate cyclase); APG92834.1 (Cyclic nucleotide-binding protein)
Cyclic nucleotide-binding domain, and Extracellular polysaccharide metabolic process: cya-3 (Adenylate cyclase); APG89806.1 (Crp family transcriptional regulator); cya-5 (Adenylate cyclase); APG90635.1 (CarD family transcriptional regulator); fixK (Nitrogen fixation regulation protein FixK); cya-6 (Adenylate cyclase); APG91099.1 (Hypothetical protein); cya-19 (Adenylate cyclase); APG92103.1 (CAP/Crp family transcriptional regulator); cya-20 (Adenylate cyclase); cya-22 (Adenylate cyclase); APG92834.1 (Cyclic nucleotide-binding protein)
Crp-type HTH domain, and Tetratricopeptide repeat: cya-5 (Adenylate cyclase); APG90635.1 (CarD family transcriptional regulator); fixK (Nitrogen fixation regulation protein FixK); APG92103.1 (CAP/Crp family transcriptional regulator); cya-20 (Adenylate cyclase)
Cyclic nucleotide metabolic process, and Cyclic-nucleotide phosphodiesterase activity: cpdA (Metallophosphoesterase); cya-4 (Adenylate cyclase); cya-15 (Adenylate cyclase); cya-16 (Adenylate cyclase); cya-21 (Adenylate cyclase); cya-24 (Adenylate cyclase)
Mixed, incl. DHHA1 domain, and Quinoprotein alcohol dehydrogenase-like superfamily: cya-10 (Adenylate cyclase); alaS (alanine--tRNA ligase AlaS); APG91332.1 (Kinesin-like protein); cya-12 (Adenylate cyclase); cya-18 (Adenylate cyclase); APG92559.1 (WD-40 repeat-containing protein)
Mixed, incl. YcaO-like domain, and AAA ATPase domain: APG91653.1 (Hypothetical protein); APG91654.1 (Hypothetical protein); APG91655.1 (Hypothetical protein); APG91656.1 (TPR domain-containing protein); cya-17 (Adenylate cyclase)
Transcription regulator LuxR, C-terminal: APG89977.1 (LuxR family transcriptional regulator); APG89978.1 (LuxR family transcriptional regulator); APG90184.1 (LuxR/GerE family transcriptional regulator); APG90185.1 (LuxR/GerE family transcriptional regulator); APG91354.1 (Transcriptional regulator NgrR, LuxR family); traI (Autoinducer synthesis protein); APG91650.1 (MerR family transcriptional regulator); APG91851.1 (LuxR family transcriptional regulator); APG92662.1 (LuxR family transcriptional regulator); APG92912.1 (LuxR family transcriptional regulator)
